MapMan bin: Photosynthesis > photophosphorylation > chlororespiration > non-heme diiron quinol oxidase (PTOX)
Species: Petunia axillaris
Database: MapMan bin assignment (PLAZA 5.0)
Identifier: 1.1.8.2
Parent bin: Photosynthesis > photophosphorylation > chlororespiration

Genes assigned to this bin (1):
- Peaxi162Scf00063g00213
